One subsystem of 2153354.10 (emmamglass/ProbioticsAndWomensHealth), a genome-scale metabolic model of Klebsiella huaxiensis: 11 reactions and 26 genes.
The model file names no subsystems; reactions are grouped by the subsystem or pathway that their identifiers have in BiGG, VMH, KEGG or MetaCyc, so a group may be only a fragment of its pathway.
Identifiers like klw:DA718_04285 are KEGG genes, often of other species, which seem to stand in for this genome's matching genes.

1. 2-Aminoadipic Aminotransferase, EC 2.6.1.39
   L-2-Aminoadipate + 2-Oxoglutarate <=> 2-Oxoadipate + L-Glutamate  (cytosol)
   Genes: klw:DA718_04285 or pft:JBW_04222 or kbs:EPA93_25850 or rhz:RHPLAN_47570 or ctm:Cabther_A1999 or sti:Sthe_2225 or dgi:Desgi_0526 or mas:Mahau_2250 or cfm:BJL90_18620 or klw:DA718_18080

2. N-Succinyl-L-2,6-Diaminoheptanedioate:2-Oxoglutarate Amino-Transferase, EC 2.6.1.17
   2-Oxoglutarate + N-Succinyl-L-2,6-diaminopimelate <=> N-Succinyl-L-2-amino-6-oxopimelate + L-Glutamate  (cytosol)
   Genes: klw:DA718_02370

3. Succinyl-Coa:2,3,4,5-Tetrahydropyridine-2,6-Dicarboxylate N-Succinyltransferase, EC 2.3.1.117
   H2O + Succinyl-CoA + tetrahydrodipicolinate <=> N-Succinyl-L-2-amino-6-oxopimelate + CoA  (cytosol)
   Genes: klw:DA718_23310 or slau:SLA_1436

4. N-Succinyl-LL-2,6-diaminoheptanedioate amidohydrolase, EC 3.5.1.18
   N-Succinyl-L-2,6-diaminopimelate + H2O <=> Succinate + LL-2,6-Diaminopimelate  (cytosol)
   Genes: lacy:A4V08_35160 or tli:Tlie_0019 or klw:DA718_07695

5. Ll-Dap Aminotransferase, EC 2.6.1.83
   LL-2,6-Diaminopimelate + 2-Oxoglutarate => tetrahydrodipicolinate + H2O + L-Glutamate + H+  (cytosol)
   Genes: mhaz:BHR79_06720

6. (S)-2,3,4,5-tetrahydropyridine-2,6-dicarboxylate:NAD(P)+ oxidoreductase, EC 1.3.1.26
   NAD + tetrahydrodipicolinate <=> Dihydrodipicolinate + NADH + H+  (cytosol)
   Genes: klw:DA718_24120

7. (S)-2,3,4,5-tetrahydropyridine-2,6-dicarboxylate:NAD(P)+ oxidoreductase, EC 1.3.1.26
   NADP + tetrahydrodipicolinate <=> NADPH + H+ + Dihydrodipicolinate  (cytosol)
   Genes: klw:DA718_24120

8. DAPE, EC 5.1.1.7
   LL-2,6-Diaminopimelate <=> meso-2,6-Diaminopimelate  (cytosol)
   Genes: klw:DA718_28305

9. DAP-decarboxylase, EC 4.1.1.20
   meso-2,6-Diaminopimelate + H+ => L-Lysine + CO2  (cytosol)
   Genes: klw:DA718_05210 or barn:D1092_01045

10. Udp-N-Acetylmuramoyl-L-Alanyl-D-Glutamate:(L)-Meso-2,6-Diaminoheptanedioate Gamma-Ligase (Adp-Forming), EC 6.3.2.13
   ATP + meso-2,6-Diaminopimelate + UDP-N-acetylmuramoyl-L-alanyl-D-glutamate => UDP-N-acetylmuramoyl-L-alanyl-D-gamma-glutamyl-meso-2-6-diaminopimelate + ADP + Phosphate + H+  (cytosol)
   Genes: klw:DA718_23805

11. UDP-N-acetylmuramoyl-L-alanyl-D-glutamyl-meso-2,6-diaminopimeloyl-D-alanyl-D-alanine synthetase, EC 6.3.2.10, 6.3.2.15
   Ala-Ala + UDP-N-acetylmuramoyl-L-alanyl-D-gamma-glutamyl-meso-2-6-diaminopimelate + ATP <=> UDP-N-acetylmuramoyl-L-alanyl-D-glutamyl-6-carboxy-L-lysyl-D-alanyl- D-alanine + ADP + Phosphate + H+  (cytosol)
   Genes: klw:DA718_23800 or halk:CUU95_12670 or hmo:HM1_1592 or net:Neut_0908

Subsystem: Lysine biosynthesis